Organism: Solanum lycopersicum
Source: MapMan bin assignment (MapMan store resource 539)

Genes assigned to this bin (1):
- LOC101258022 (uncharacterized LOC101258022)

MapMan bin: Nucleotide metabolism > pyrimidines > catabolism > pyrimidine monophosphate hydrolase
Identifier: 6.2.4.1
Parent bin: Nucleotide metabolism > pyrimidines > catabolism
